Biotin biosynthesis in Parabacteroides chinchillae

Class: Cofactor biosynthesis. Proteins placed by automatic annotation (unreviewed entries).

Sub-pathway: 7,8-diaminononanoate from 8-amino-7-oxononanoate (SAM route)
Step 1 of 1: adenosylmethionine--8-amino-7-oxononanoate transaminase (EC 2.6.1.62). Genes: bioA (SAMN05444001_1139, A0A8G2BXF1)
  (8S)-8-amino-7-oxononanoate + S-adenosyl-L-methionine = S-adenosyl-4-methylsulfanyl-2-oxobutanoate + (7R,8S)-7,8-diammoniononanoate [RHEA:16861]

Sub-pathway: biotin from 7,8-diaminononanoate
Step 1 of 2: dethiobiotin synthase (EC 6.3.3.3). Genes: bioD (SAMN05444001_1135, A0A8G2FBD3)
  (7R,8S)-7,8-diammoniononanoate + CO2 + ATP = (4R,5S)-dethiobiotin + ADP + phosphate + 3 H(+) [RHEA:15805]
  (7R,8S)-8-amino-7-(carboxyamino)nonanoate + ATP = (4R,5S)-dethiobiotin + ADP + phosphate + H(+) [RHEA:63684]
Step 2 of 2: biotin synthase (EC 2.8.1.6). Genes: bioB (SAMN05444001_11310, A0A8G2BXF7)
  (4R,5S)-dethiobiotin + (sulfur carrier)-SH + 2 reduced [2Fe-2S]-[ferredoxin] + 2 S-adenosyl-L-methionine = (sulfur carrier)-H + biotin + 2 5'-deoxyadenosine + 2 L-methionine + 2 oxidized [2Fe-2S]-[ferredoxin] [RHEA:22060]

Not placed at a step:
Member: malonyl-[acyl-carrier protein] O-methyltransferase (EC 2.1.1.197). Genes: bioC (SAMN05444001_1136, A0A8G2F4T6)
  malonyl-[ACP] + S-adenosyl-L-methionine = malonyl-[ACP] methyl ester + S-adenosyl-L-homocysteine [RHEA:17105]
